Organism: Physcomitrium patens
Source: MapMan bin assignment (PLAZA 5.0)

Genes assigned to this bin (3):
- LOC112279323 (uncharacterized LOC112279323)
- LOC112290571 (uncharacterized LOC112290571)
- Pp3c3_10730

MapMan bin: External stimuli response > light > UV-A/blue light > cryptochrome-mediated photoperception > cryptochrome-signalling inhibitor (BIC)
Identifier: 26.1.2.1.3
Parent bin: External stimuli response > light > UV-A/blue light > cryptochrome-mediated photoperception
